L-methionine biosynthesis via salvage pathway in Vreelandella arcis

Class: Amino-acid biosynthesis. Proteins placed by automatic annotation (unreviewed entries).

Sub-pathway: S-methyl-5-thio-alpha-D-ribose 1-phosphate from S-methyl-5'-thioadenosine (hydrolase route)
Step 1 of 2: adenosylhomocysteine nucleosidase (EC 3.2.2.9); methylthioadenosine nucleosidase (EC 3.2.2.16). Genes: mtnN (SAMN04487951_102207, A0A1G9YK84)
  S-methyl-5'-thioadenosine + H2O = 5-(methylsulfanyl)-D-ribose + adenine [RHEA:13617]
  5'-deoxyadenosine + H2O = 5-deoxy-D-ribose + adenine [RHEA:29859]
  S-adenosyl-L-homocysteine + H2O = S-(5-deoxy-D-ribos-5-yl)-L-homocysteine + adenine [RHEA:17805]
